EMBL GEMs Salinimicrobium catena CGMCC 1 6101: Pyrimidine metabolism
Organism: Salinimicrobium catena CGMCC 1 6101
4 reactions and 3 genes.
The model file names no subsystems; reactions are grouped by the subsystem or pathway that their identifiers have in BiGG, VMH, KEGG or MetaCyc, so a group may be only a fragment of its pathway.

reaction | equation | compartment | EC | gene rule | PMID
DCMPDA: DCMP deaminase | DCMP + H+ + H2O <=> DUMP + Ammonium | cytosol | 3.5.4.12 | WP_093111019.1 | -
ITCY: ITP:cytidine 5'-phosphotransferase | Cytidine + ITP => CMP + H+ + IDP | cytosol | 2.7.1.48 | WP_093113012.1 | -
PYK5: Pyruvate kinase(5) | H+ + IDP + Phosphoenolpyruvate => ITP + Pyruvate | cytosol | 2.7.1.40 | WP_093111501.1 | -
URIK3: Uridine kinase (ITP:Uridine) | ITP + Uridine => H+ + IDP + UMP | cytosol | 2.7.1.48 | WP_093113012.1 | -

Genes: WP_093111019.1, WP_093113012.1, WP_093111501.1